Cofactor and Prosthetic Group Biosynthesis in Zooshikella ganghwensis DSM 15267
Subsystem of EMBL GEMs Zooshikella ganghwensis DSM 15267, a genome-scale metabolic model of Zooshikella ganghwensis DSM 15267. It holds 147 reactions and 139 genes.
The model file names no subsystems; reactions are grouped by the subsystem or pathway that their identifiers have in BiGG, VMH, KEGG or MetaCyc, so a group may be only a fragment of its pathway.

- 4-amino-4-deoxychorismate -> 4-Aminobenzoate + H+ + Pyruvate in the cytosol. 4-aminobenzoate synthase (EC 4.1.3.38), encoded by WP_027708674.1 or WP_027708675.1.
- Glyceraldehyde 3-phosphate + H+ + Pyruvate -> CO2 + 1-deoxy-D-xylulose 5-phosphate in the cytosol. 1-deoxy-D-xylulose 5-phosphate synthase (EC 2.2.1.7), encoded by WP_027707975.1.
- 1-deoxy-D-xylulose 5-phosphate + H+ + NADPH -> 2-C-methyl-D-erythritol 4-phosphate + NADP+ in the cytosol. 1-deoxy-D-xylulose reductoisomerase (EC 1.1.1.267), encoded by WP_027707190.1.
- 2-C-methyl-D-erythritol 4-phosphate + CTP + H+ -> 4-(cytidine 5'-diphospho)-2-C-methyl-D-erythritol + Diphosphate in the cytosol. 2-C-methyl-D-erythritol 4-phosphate cytidylyltransferase (EC 2.7.7.60), encoded by WP_027707207.1.
- 4-(cytidine 5'-diphospho)-2-C-methyl-D-erythritol + ATP -> 2-phospho-4-(cytidine 5'-diphospho)-2-C-methyl-D-erythritol + ADP + H+ in the cytosol. 4-(cytidine 5'-diphospho)-2-C-methyl-D-erythritol kinase (EC 2.7.1.148), encoded by WP_027708191.1.
- 2-phospho-4-(cytidine 5'-diphospho)-2-C-methyl-D-erythritol -> 2-C-methyl-D-erythritol 2,4-cyclodiphosphate + CMP in the cytosol. 2-C-methyl-D-erythritol 2,4-cyclodiphosphate synthase (EC 4.6.1.12), encoded by WP_027707208.1.
- 2-C-methyl-D-erythritol 2,4-cyclodiphosphate + NADH -> 1-hydroxy-2-methyl-2-(E)-butenyl 4-diphosphate + H2O + NAD+ in the cytosol. 2C-methyl-D-erythritol 2,4 cyclodiphosphate dehydratase, encoded by WP_038291403.1.
- H+ + 1-hydroxy-2-methyl-2-(E)-butenyl 4-diphosphate + NADH -> Dimethylallyl diphosphate + H2O + NAD+ in the cytosol. 1-hydroxy-2-methyl-2-(E)-butenyl 4-diphosphate reductase (dmpp) (EC 1.17.1.2), encoded by WP_027706476.1.
- Dimethylallyl diphosphate + Isopentenyl diphosphate -> Geranyl diphosphate + Diphosphate in the cytosol. Dimethylallyltranstransferase (EC 2.5.1.1), encoded by WP_027707974.1.
- Geranyl diphosphate + Isopentenyl diphosphate -> Farnesyl diphosphate + Diphosphate in the cytosol. Geranyltranstransferase (EC 2.5.1.10), encoded by WP_027707974.1.
- Farnesyl diphosphate + H2O + Protoheme -> Heme O + Diphosphate in the cytosol. Heme O synthase (EC 2.5.1.-), encoded by WP_027707324.1.
- Farnesyl diphosphate + 5 Isopentenyl diphosphate -> All-trans-Octaprenyl diphosphate + 5 Diphosphate in the cytosol. Octaprenyl pyrophosphate synthase (EC 2.5.1.90), encoded by WP_038290002.1.
- 1,4-Dihydroxy-2-naphthoate + H+ + All-trans-Octaprenyl diphosphate -> 2-Demethylmenaquinol 8 + CO2 + Diphosphate in the cytosol. 1,4-dihydroxy-2-naphthoate octaprenyltransferase (EC 2.5.1.74), encoded by WP_051310657.1.
- 2-Demethylmenaquinol 8 + S-Adenosyl-L-methionine -> S-Adenosyl-L-homocysteine + H+ + Menaquinol 8 in the cytosol. S-adenosylmethione:2-demthylmenaquinole methyltransferase (menaquinone 8) (EC 2.1.1.163), encoded by WP_027707044.1 or WP_051311650.1.
- 4-Hydroxybenzoate + All-trans-Octaprenyl diphosphate -> 3-Octaprenyl-4-hydroxybenzoate + Diphosphate in the cytosol. Hydroxybenzoate octaprenyltransferase (EC 2.5.1.39), encoded by WP_027707293.1.
- 3-Octaprenyl-4-hydroxybenzoate + H+ -> 2-Octaprenylphenol + CO2 in the cytosol. Octaprenyl-hydroxybenzoate decarboxylase (EC 4.1.1.98), encoded by WP_027707565.1.
- 2-Octaprenylphenol + 0.5 O2 -> 2-Octaprenyl-6-hydroxyphenol in the cytosol. 2-Octaprenylphenol hydroxylase, encoded by WP_027707042.1.
- Farnesyl diphosphate + 8 Isopentenyl diphosphate -> 8 Diphosphate + Undecaprenyl diphosphate in the cytosol. Undecaprenyl diphosphate synthase (EC 2.5.1, 2.5.1.31, 2.5.1.), encoded by WP_027707188.1.
- Isopentenyl diphosphate <-> Dimethylallyl diphosphate in the cytosol. Isopentenyl-diphosphate D-isomerase (EC 5.3.3.2), encoded by WP_038291574.1.
- H+ + 1-hydroxy-2-methyl-2-(E)-butenyl 4-diphosphate + NADH -> H2O + Isopentenyl diphosphate + NAD+ in the cytosol. 1-hydroxy-2-methyl-2-(E)-butenyl 4-diphosphate reductase (ipdp) (EC 1.17.1.2), encoded by WP_027706476.1 or WP_027707093.1.
- 1-deoxy-D-xylulose 5-phosphate + NAD+ + O-Phospho-4-hydroxy-L-threonine -> CO2 + H+ + 2 H2O + NADH + Pyridoxine 5'-phosphate + Phosphate in the cytosol. Pyridoxine 5'-phosphate synthase, encoded by WP_027706948.1 and WP_027708370.1.
- O2 + Pyridoxine 5'-phosphate -> Hydrogen peroxide + Pyridoxal 5'-phosphate in the cytosol. Pyridoxine 5'-phosphate oxidase (EC 1.4.3.5), encoded by WP_027706892.1.
- D-Alanine + Pyridoxal 5'-phosphate -> Pyridoxamine 5'-phosphate + Pyruvate in the cytosol. D-alanine transaminase, encoded by WP_027707701.1 or WP_051311878.1 or (WP_027707701.1 and WP_051311878.1).
- H2O + O2 + Pyridoxamine 5'-phosphate -> Hydrogen peroxide + Ammonium + Pyridoxal 5'-phosphate in the cytosol. Pyridoxamine 5'-phosphate oxidase (EC 1.4.3.5), encoded by WP_027706892.1.
- L-Alanine + Pyridoxal 5'-phosphate -> Pyridoxamine 5'-phosphate + Pyruvate in the cytosol. Alanine transaminase, encoded by WP_027707701.1 or WP_051311878.1 or (WP_027707701.1 and WP_051311878.1).
- ATP + L-Cysteine + 1-deoxy-D-xylulose 5-phosphate + L-Tyrosine -> 4-Methyl-5-(2-phosphoethyl)-thiazole + L-Alanine + AMP + CO2 + H+ + H2O + Diphosphate + 4-Hydroxy-benzyl alcohol in the cytosol. Thiazole phosphate synthesis, encoded by WP_027707981.1 or (WP_027707026.1 and WP_027708186.1 and WP_027709880.1 and WP_027709881.1 and WP_027710260.1) or (WP_027707026.1 and WP_027708186.1 and WP_027708608.1 and WP_027709879.1 and WP_027709880.1 and WP_027709881.1).
- 2-Methyl-4-amino-5-hydroxymethylpyrimidine diphosphate + 4-Methyl-5-(2-phosphoethyl)-thiazole + H+ -> Diphosphate + Thiamin monophosphate in the cytosol. Thiamine-phosphate diphosphorylase (EC 2.5.1.3), encoded by WP_038290601.1 or WP_051311230.1.
- ATP + Thiamin monophosphate -> ADP + Thiamine diphosphate in the cytosol. Thiamine-phosphate kinase (EC 2.7.4.16), encoded by WP_027707026.1 or WP_027707981.1.
- 2-Oxoglutarate + H+ + Thiamine diphosphate -> CO2 + Succinate semialdehyde-thiamin diphosphate anion in the cytosol. 2-oxoglutarate decarboxylase (EC 4.1.1.71), encoded by WP_084611223.1.
- Isochorismate + Succinate semialdehyde-thiamin diphosphate anion -> 2-Succinyl-6-hydroxy-2,4-cyclohexadiene-1-carboxylate + Pyruvate + Thiamine diphosphate in the cytosol. 2-succinyl-6-hydroxy-2,4-cyclohexadiene 1-carboxylate synthase, encoded by WP_084611223.1.
- 2-Succinyl-6-hydroxy-2,4-cyclohexadiene-1-carboxylate -> H2O + O-Succinylbenzoate in the cytosol. O-succinylbenzoate-CoA synthase (EC 4.2.1.113), encoded by WP_027708275.1.
- ATP + CoA + O-Succinylbenzoate -> AMP + Diphosphate + O-Succinylbenzoyl-CoA in the cytosol. O-succinylbenzoate-CoA ligase (EC 6.2.1.26), encoded by WP_051311384.1.
- H+ + O-Succinylbenzoyl-CoA -> 1,4-dihydroxy-2-napthoyl-CoA + H2O in the cytosol. 1,4-dihydroxy-2-napthoyl-CoA synthase, encoded by WP_051311382.1.
- 1,4-dihydroxy-2-napthoyl-CoA + H2O -> CoA + 1,4-Dihydroxy-2-naphthoate + H+ in the cytosol. 1,4-dihydroxy-2-napthoyl-CoA thioesterase, encoded by WP_051310629.1.
- O-Succinylbenzoyl-CoA -> CoA + 1,4-Dihydroxy-2-naphthoate in the cytosol. Naphthoate synthase (EC 4.1.3.36), encoded by WP_051311382.1.
- H2O + Thiamine diphosphate -> H+ + Phosphate + Thiamin monophosphate in the cytosol. Thiamin pyrophosphatase (EC 3.6.1.15), encoded by WP_038289776.1.
- ATP + Dehydroglycine + 1-deoxy-D-xylulose 5-phosphate + H+ + IscS with bound sulfur + NADPH -> 4-Methyl-5-(2-phosphoethyl)-thiazole + AMP + CO2 + 2 H2O + IscS sulfur acceptor protein + NADP+ + Diphosphate in the cytosol. Thiazole phosphate synthesis, encoded by WP_027707026.1 and WP_027708186.1 and WP_027708608.1 and WP_027709879.1 and WP_027709881.1.
- L-Cysteine + IscS sulfur acceptor protein -> L-Alanine + IscS with bound sulfur in the cytosol. ISC Cysteine desulfuration, encoded by WP_027708608.1.
- [2Fe-1S] desulfurated iron-sulfur cluster + IscS with bound sulfur + IscU scaffold protein -> 4 H+ + IscS sulfur acceptor protein + IscU with bound [2Fe-2S] cluster in the cytosol. ISC [2Fe-2S] regeneration, encoded by WP_027708608.1 and WP_027708609.1.
- FADH2 + 2 Fe2+ + 2 IscS with bound sulfur + IscU with bound [2Fe-2S] cluster -> FAD + 6 H+ + 2 IscS sulfur acceptor protein + IscU with two bound [2Fe-2S] clusters in the cytosol. ISC [2Fe-2S] Synthesis II, no gene assigned.
- FADH2 + 2 H+ + IscU with two bound [2Fe-2S] clusters -> FAD + IscU with bound [4Fe-4S] cluster in the cytosol. ISC [4Fe-4S] Reduction, encoded by WP_027708609.1.
- 4 H+ + IscU with bound [4Fe-4S] cluster -> [4Fe-4S] iron-sulfur cluster + IscU scaffold protein in the cytosol. ISC [4Fe-4S] Transfer, encoded by WP_027708609.1 and WP_027708610.1.
- [4Fe-4S] iron-sulfur cluster + 2 S-Adenosyl-L-methionine + H+ + NAD+ + Octanoate (protein bound) -> [2Fe-2S] iron-sulfur cluster + 2 5'-Deoxyadenosine + 2 Fe2+ + Lipoate (protein bound) + 2 L-Methionine + NADH in the cytosol. Lipoate synthase, encoded by WP_051311115.1.
- [2Fe-2S] iron-sulfur cluster + S-Adenosyl-L-methionine + Dethiobiotin -> [2Fe-1S] desulfurated iron-sulfur cluster + Biotin + 5'-Deoxyadenosine + H+ + L-Methionine in the cytosol. Biotin synthase, encoded by WP_027707811.1.
- Dethiobiotin + 2 Sulfur <-> Biotin + Hydrogen sulfide in the cytosol. Biotin synthase (EC 2.8.1.6), no gene assigned.
- 5'-Deoxyadenosine + H2O -> 5'-deoxyribose + Adenine in the cytosol. 5'-deoxyadenosine nuclosidase, no gene assigned.
- Fe2+ + Protoporphyrin -> 2 H+ + Protoheme in the cytosol. Ferrochelatase (EC 4.99.1.1), encoded by WP_027708185.1.
- Fe2+ + Sirohydrochlorin -> 3 H+ + Siroheme in the cytosol. Sirohydrochlorin ferrochelatase (EC 4.99.1.4), encoded by WP_027706819.1.
- 4 H+ + IscU with bound [2Fe-2S] cluster -> [2Fe-2S] iron-sulfur cluster + IscU scaffold protein in the cytosol. ISC [2Fe-2S] Transfer, encoded by WP_027708609.1 and WP_027708610.1.
- IscS with bound sulfur + MoaD Protein with bound AMP + NADH -> AMP + IscS sulfur acceptor protein + MoaD Protein with thiocarboxylate + NAD+ in the cytosol. MoaD sulfuration (nadh, assumed), encoded by WP_027708608.1 and WP_027709759.1.
- Cyclic pyranopterin monophosphate + Cu2+ + 2 MoaD Protein with thiocarboxylate -> 5 H+ + 2 MoaD Protein with carboxylate + Molybdopterin in the cytosol. Molybdopterin synthase, encoded by WP_027709759.1 and WP_038289770.1.
- ATP + H+ + MoaD Protein with carboxylate -> MoaD Protein with bound AMP + Diphosphate in the cytosol. Molybdopterin synthase sulfurylase, encoded by WP_027708186.1.
- ATP + H+ + Molybdopterin -> Adenylated molybdopterin + Diphosphate in the cytosol. Molybdopterin adenylyltransferase (EC 2.7.7.75), encoded by WP_027707902.1.
- Molybdenum cofactor + Adenylated molybdopterin -> AMP + Bis-molybdenum cofactor + Cu2+ in the cytosol. Bis-molybdenum cofactor synthase, encoded by WP_027710171.1.
- Bis-molybdenum cofactor + GTP + H+ -> Bis-molybdopterin mono-guanine dinucleotide + Diphosphate in the cytosol. Bis-molybdopterin guanine dinucleotide synthase (single GDP), no gene assigned.
- Bis-molybdopterin mono-guanine dinucleotide + GTP + H+ -> Bis-molybdopterin guanine dinucleotide + Diphosphate in the cytosol. Bis-molybdopterin guanine dinucleotide synthase, no gene assigned.
- 2 H+ + Molybdate + Adenylated molybdopterin -> AMP + Cu2+ + H2O + Molybdenum cofactor in the cytosol. Molybdenum cofactor synthase, encoded by WP_027710171.1.
- 2-Demethylmenaquinone 8 + S-Adenosyl-L-methionine -> S-Adenosyl-L-homocysteine + H+ + Menaquinone 8 in the cytosol. S-adenosylmethione:2-demethylmenaquinone methyltransferase, encoded by WP_027706852.1 or WP_027707044.1.
- 5-amino-1-(5-phospho-D-ribosyl)imidazole + H2O -> 4-Amino-2-methyl-5-phosphomethylpyrimidine + 2 Formate + 4 H+ in the cytosol. 4-amino-2-methyl-5-phosphomethylpyrimidine synthetase, encoded by WP_051311745.1.
- 4-Amino-2-methyl-5-phosphomethylpyrimidine + ATP -> 2-Methyl-4-amino-5-hydroxymethylpyrimidine diphosphate + ADP in the cytosol. Phosphomethylpyrimidine kinase (EC 2.7.4.7), encoded by WP_051311230.1.
- 2-Methyl-4-amino-5-hydroxymethylpyrimidine diphosphate + H2O -> 4-Amino-2-methyl-5-phosphomethylpyrimidine + H+ + Phosphate in the cytosol. 2-Methyl-4-amino-5-hydroxymethylpyrimidine diphosphatase, encoded by WP_038289776.1.
- 5-amino-1-(5-phospho-D-ribosyl)imidazole + H2O + NAD+ -> 4-Amino-2-methyl-5-phosphomethylpyrimidine + 2 Formate + 3 H+ + NADH in the cytosol. 4-amino-2-methyl-5-phosphomethylpyrimidine synthetase, encoded by WP_051311745.1.
- L-Aspartate + H+ -> Beta-Alanine + CO2 in the cytosol. Aspartate 1-decarboxylase (EC 4.1.1.15), encoded by WP_027708596.1.
- Beta-Alanine + ATP + (R)-Pantoate -> AMP + H+ + (R)-Pantothenate + Diphosphate in the cytosol. Pantothenate synthase (EC 6.3.2.1), encoded by WP_027708595.1.
- ATP + (R)-Pantothenate -> D-4'-Phosphopantothenate + ADP + H+ in the cytosol. Pantothenate kinase (EC 2.7.1.33), encoded by WP_027710291.1.
- D-4'-Phosphopantothenate + CTP + L-Cysteine -> N-((R)-4-Phosphopantothenoyl)-L-cysteine + CMP + H+ + Diphosphate in the cytosol. Phosphopantothenate-cysteine ligase (EC 6.3.2.5), encoded by WP_027707332.1.
- N-((R)-4-Phosphopantothenoyl)-L-cysteine + H+ -> CO2 + Pantetheine 4'-phosphate in the cytosol. Phosphopantothenoylcysteine decarboxylase (EC 4.1.1.36), encoded by WP_027707332.1.
- ATP + H+ + Pantetheine 4'-phosphate -> Dephospho-CoA + Diphosphate in the cytosol. Pantetheine-phosphate adenylyltransferase (EC 2.7.7.3), encoded by WP_027709200.1.
- ATP + Dephospho-CoA -> ADP + CoA + H+ in the cytosol. Dephospho-CoA kinase (EC 2.7.1.24), encoded by WP_038289361.1.
- L-Aspartate + O2 -> H+ + Hydrogen peroxide + Iminoaspartate in the cytosol. L-aspartate oxidase (EC 1.4.3.16), encoded by WP_027706960.1.
- Dihydroxyacetone phosphate + Iminoaspartate -> 2 H2O + Phosphate + Quinolinate in the cytosol. Quinolinate synthase (EC 2.5.1.72), encoded by WP_027706517.1.
- 2 H+ + 5-Phospho-alpha-D-ribose 1-diphosphate + Quinolinate -> CO2 + Nicotinate D-ribonucleotide + Diphosphate in the cytosol. Nicotinate-nucleotide diphosphorylase (carboxylating) (EC 2.4.2.19), encoded by WP_027706402.1.
- L-Cysteine + Dethiobiotin -> L-Alanine + Biotin + 2 H+ in the cytosol. Biotin synthase (ala-L producing), encoded by WP_027707811.1.
- S-Adenosyl-L-methionine + Dethiobiotin + Sulfur -> Biotin + 5'-Deoxyadenosine + H+ + L-Methionine in the cytosol. Biotin synthase (EC 2.8.1.6), encoded by WP_027707811.1.
- ATP + Cobinamide + H+ <-> Adenosyl cobinamide + Inorganic triphosphate in the cytosol. Cobinamide adenyltransferase (EC 2.5.1.17), encoded by WP_027708486.1.
- ATP + Cob(I)alamin + H+ <-> Adenosylcobalamin + Inorganic triphosphate in the cytosol. Cob(I)alamin adenosyltransferase (EC 2.5.1.17), encoded by WP_027708486.1.
- ATP + Cobinamide + H2O -> Adenosyl cobinamide + Phosphate + Diphosphate in the cytosol. Cobinamide adenyltransferase, encoded by WP_027708486.1.
- ATP + Cob(I)alamin + H2O -> Adenosylcobalamin + Phosphate + Diphosphate in the cytosol. Cob(I)alamin adenosyltransferase (EC 2.5.1.17), encoded by WP_027708486.1.
- Chorismate -> 4-Hydroxybenzoate + Pyruvate in the cytosol. Chorismate pyruvate lyase (EC 4.1.3.40), encoded by WP_027707292.1.
- GTP + H2O -> Cyclic pyranopterin monophosphate + Diphosphate in the cytosol. Cyclic pyranopterin monophosphate synthase (EC 4.1.99.18), encoded by WP_027709758.1 and WP_038289773.1.
- D-Ribulose 5-phosphate -> 3,4-dihydroxy-2-butanone 4-phosphate + Formate + H+ in the cytosol. 3,4-Dihydroxy-2-butanone-4-phosphate synthase (EC 4.1.99.12), encoded by WP_027707984.1 or WP_051311715.1.
- 4-(1-D-Ribitylamino)-5-aminouracil + 3,4-dihydroxy-2-butanone 4-phosphate -> 6,7-Dimethyl-8-(1-D-ribityl)lumazine + 2 H2O + Phosphate in the cytosol. Riboflavin synthase (EC 2.5.1.78), encoded by WP_027707983.1.
- 2 6,7-Dimethyl-8-(1-D-ribityl)lumazine -> 4-(1-D-Ribitylamino)-5-aminouracil + Riboflavin in the cytosol. Riboflavin synthase (EC 2.5.1.9), encoded by WP_027707985.1.
- H+ + NADH + Riboflavin -> NAD+ + Reduced riboflavin in the cytosol. Flavin reductase (NAD) (EC 1.5.1.41), encoded by WP_051311067.1.
- ATP + Riboflavin -> ADP + FMN + H+ in the cytosol. Riboflavin kinase (EC 2.7.1.26), encoded by WP_027707089.1.
- ATP + FMN + H+ -> FAD + Diphosphate in the cytosol. FMN adenylyltransferase (EC 2.7.7.2), encoded by WP_027707089.1.
- FMN + H+ + NADH -> Reduced FMN + NAD+ in the cytosol. FMN reductase (EC 1.5.1.42), encoded by WP_027709895.1 or WP_051311067.1.
- FMN + H+ + NADPH -> Reduced FMN + NADP+ in the cytosol. FMN reductase (EC 1.5.1.39), encoded by WP_051311067.1.
- ATP + Dihydropteroate + L-Glutamate -> ADP + 7,8-Dihydrofolate + H+ + Phosphate in the cytosol. Dihydrofolate synthase (EC 6.3.2.17), encoded by WP_084611241.1.
- 7,8-Dihydrofolate + H+ + NADPH <-> NADP+ + 5,6,7,8-Tetrahydrofolate in the cytosol. Dihydrofolate reductase (EC 1.5.1.3), encoded by WP_027707154.1 or WP_027708467.1.
- D-Erythrose 4-phosphate + H2O + NAD+ <-> 4-Phospho-D-erythronate + 2 H+ + NADH in the cytosol. Erythrose 4-phosphate dehydrogenase (EC 1.2.1.72), encoded by WP_027706661.1 or WP_027708124.1.
- 4-Phospho-D-erythronate + NAD+ <-> H+ + NADH + 2-Oxo-3-hydroxy-4-phosphobutanoate in the cytosol. Erythronate 4-phosphate (4per) dehydrogenase (EC 1.1.1.290), encoded by WP_027709510.1.
- L-Glutamate + 2-Oxo-3-hydroxy-4-phosphobutanoate <-> 2-Oxoglutarate + O-Phospho-4-hydroxy-L-threonine in the cytosol. O-Phospho-4-hydroxy-L-threonine:2-oxoglutarate aminotransferase (EC 2.6.1.52), encoded by WP_027706481.1.
- 2-Oxoglutarate + H+ + Isochorismate -> 2-succinyl-5-enolpyruvyl-6-hydroxy-3-cyclohexene-1-carboxylate + CO2 in the cytosol. 2-succinyl-5-enolpyruvyl-6-hydroxy-3-cyclohexene-1-carboxylate synthase (EC 2.2.1.9), encoded by WP_084611223.1.
- 2-succinyl-5-enolpyruvyl-6-hydroxy-3-cyclohexene-1-carboxylate -> 2-Succinyl-6-hydroxy-2,4-cyclohexadiene-1-carboxylate + Pyruvate in the cytosol. 2-succinyl-6-hydroxy-2,4-cyclohexadiene 1-carboxylate synthase (EC 4.2.99.20), no gene assigned.
- H2O + O-Phospho-4-hydroxy-L-threonine -> 4-Hydroxy-L-threonine + Phosphate in the cytosol. 4-Hydroxy-L-threonine synthase (EC 4.2.3.1), encoded by WP_027706977.1.
- FAD + H+ + NADH -> FADH2 + NAD+ in the cytosol. FAD reductase (EC 1.5.1.45), encoded by WP_051311067.1.
- FADH2 + 2 Fe3+ -> FAD + 2 Fe2+ + 2 H+ in the cytosol. Fe(III) reduction, encoded by WP_051311067.1.
- ATP + L-Cysteine + L-Glutamate -> ADP + Gamma-L-Glutamyl-L-cysteine + H+ + Phosphate in the cytosol. Gamma-glutamylcysteine synthetase (EC 6.3.2.2), encoded by WP_027707594.1.
- ATP + Gamma-L-Glutamyl-L-cysteine + Glycine -> ADP + Reduced glutathione + H+ + Phosphate in the cytosol. Glutathione synthetase (EC 6.3.2.3), encoded by WP_027706451.1 or WP_027706676.1.
- Formaldehyde + Reduced glutathione <-> Hydroxymethylglutathione in the cytosol. Formaldehyde glutathione ligase (spontaneous) (EC 4.4.1.22), spontaneous (no gene).
- Hydroxymethylglutathione + NAD+ <-> S-Formylglutathione + H+ + NADH in the cytosol. Formaldehyde dehydrogenase (EC 1.1.1, 1.1.1.284), encoded by WP_027709932.1.
- S-Formylglutathione + H2O -> Formate + Reduced glutathione + H+ in the cytosol. S-Formylglutathione hydralase (EC 3.1.2.12), encoded by WP_027709933.1.
- Oxidized glutathione + H+ + NADPH <-> 2 Reduced glutathione + NADP+ in the cytosol. Glutathione oxidoreductase (EC 1.8.1.7), encoded by WP_038289999.1.
- Reduced glutathione + H2O -> Cys-Gly + L-Glutamate in the periplasm. Glutathione hydralase (periplasmic) (EC 3.4.19, 3.4.19.13), encoded by WP_027707777.1.
- GTP + H2O -> 2-Amino-4-hydroxy-6-(erythro-1,2,3-trihydroxypropyl)dihydropteridine triphosphate + Formate + H+ in the cytosol. GTP cyclohydrolase I (EC 3.5.4.16), encoded by WP_038291287.1.
- 2-Amino-4-hydroxy-6-(erythro-1,2,3-trihydroxypropyl)dihydropteridine triphosphate + H2O -> Dihydroneopterin monophosphate + H+ + Diphosphate in the cytosol. Dihydroneopterin triphosphate pyrophosphatase (EC 3.6.1.67), encoded by WP_027709437.1 or WP_038289364.1 or WP_051310736.1 or WP_051310912.1.
- Dihydroneopterin monophosphate + H2O -> Dihydroneopterin + Phosphate in the cytosol. Dihydroneopterin monophosphate dephosphorylase (EC 3.6.1.-), encoded by WP_027709437.1 or WP_027709726.1 or WP_051310736.1 or WP_051310912.1.
- GTP + 3 H2O -> 2,5-Diamino-6-(ribosylamino)-4-(3H)-pyrimidinone 5'-phosphate + Formate + 2 H+ + Diphosphate in the cytosol. GTP cyclohydrolase II (25drapp) (EC 3.5.4.25), encoded by WP_084611215.1.
- 2,5-Diamino-6-(ribosylamino)-4-(3H)-pyrimidinone 5'-phosphate + H+ + H2O -> 5-Amino-6-(5'-phosphoribosylamino)uracil + Ammonium in the cytosol. Diaminohydroxyphosphoribosylaminopryrimidine deaminase (25drapp) (EC 3.5.4.26), encoded by WP_027710360.1 or WP_038290893.1.
- 5-Amino-6-(5'-phosphoribosylamino)uracil + H+ + NADPH -> 5-Amino-6-(5'-phosphoribitylamino)uracil + NADP+ in the cytosol. 5-amino-6-(5-phosphoribosylamino)uracil reductase (EC 1.1.1.193), encoded by WP_027710360.1 or WP_038290893.1.
- 5-Amino-6-(5'-phosphoribitylamino)uracil + H2O -> 4-(1-D-Ribitylamino)-5-aminouracil + Phosphate in the cytosol. Pyrimidine phosphatase (EC 3.1.3.-), encoded by WP_027706712.1.
- ATP + GTP -> AMP + Guanosine 3'-diphosphate 5'-triphosphate + H+ in the cytosol. GTP diphosphokinase (EC 2.7.6.5), encoded by WP_027706943.1 or WP_051311793.1.
- Guanosine 3'-diphosphate 5'-triphosphate + H2O -> H+ + Phosphate + Guanosine 3',5'-bis(diphosphate) in the cytosol. Guanosine-5'-triphosphate,3'-diphosphate diphosphatase (EC 3.6.1.40), encoded by WP_027707568.1.
- H2O + Guanosine 3',5'-bis(diphosphate) -> GDP + Diphosphate in the cytosol. Guanosine-3',5'-bis(diphosphate) 3'-diphosphatase (EC 3.1.7.2), encoded by WP_051310946.1.
- 4-Amino-5-hydroxymethyl-2-methylpyrimidine + ATP -> 4-Amino-2-methyl-5-phosphomethylpyrimidine + ADP + H+ in the cytosol. Hydroxymethylpyrimidine kinase (ATP) (EC 2.7.1.49), encoded by WP_027706454.1 or WP_051311230.1.
- Chorismate <-> Isochorismate in the cytosol. Isochorismate synthase (EC 5.4.4.2), encoded by WP_027708273.1 or WP_051311513.1.
- H2O + Isochorismate -> 2,3-Dihydro-2,3-dihydroxybenzoate + Pyruvate in the cytosol. Isochorismatase (EC 3.3.2.1), encoded by WP_027708716.1.
- 2,3-Dihydro-2,3-dihydroxybenzoate + NAD+ <-> 2,3-Dihydroxybenzoate + H+ + NADH in the cytosol. 2,3-dihydro-2,3-dihydroxybenzoate dehydrogenase (EC 1.3.1.28), encoded by WP_027708722.1.
- 2,3-Dihydroxybenzoate + ATP + H+ -> (2,3-Dihydroxybenzoyl)adenylate + Diphosphate in the cytosol. 2,3-dihydroxybenzoate adenylate synthase (EC 2.7.7.58), encoded by WP_027708715.1.
- 3 (2,3-Dihydroxybenzoyl)adenylate + 3 L-seryl-AMP -> 6 AMP + Enterochelin + 9 H+ in the cytosol. Enterochelin synthase, encoded by WP_051311518.1.
- H+ + Octanoyl-ACP (n-C8:0ACP) -> Acyl carrier protein + Octanoate (protein bound) in the cytosol. Lipoyl(octanoyl) transferase, encoded by WP_027707681.1.
- 3-Methyl-2-oxobutanoate + H2O + 5,10-Methylenetetrahydrofolate -> 2-Dehydropantoate + 5,6,7,8-Tetrahydrofolate in the cytosol. 3-methyl-2-oxobutanoate hydroxymethyltransferase (EC 2.1.2.11), encoded by WP_027708594.1.
- 2-Dehydropantoate + H+ + NADPH -> NADP+ + (R)-Pantoate in the cytosol. 2-dehydropantoate 2-reductase (EC 1.1.1.169), encoded by WP_027708231.1 or WP_038292160.1 or WP_051310591.1.
- H2O + NAD+ -> AMP + 2 H+ + NMN in the cytosol. NAD diphosphatase (EC 3.6.1.9), encoded by WP_027709149.1 or WP_051311194.1.
- ATP + H+ + NMN -> NAD+ + Diphosphate in the cytosol. Nicotinamide-nucleotide adenylyltransferase (EC 2.7.7.18), encoded by WP_051311299.1.
- ATP + NAD+ -> ADP + H+ + NADP+ in the cytosol. NAD kinase (EC 2.7.1.23), encoded by WP_027707555.1.
- H2O + NAD+ -> ADPribose + H+ + Nicotinamide in the cytosol. NAD nucleosidase (EC 3.5.1.-), no gene assigned.
- H2O + Nicotinamide -> Nicotinate + Ammonium in the cytosol. Nicotinamidase (EC 3.5.1.19), encoded by WP_027708631.1 or WP_027708956.1.
- ATP + H2O + Nicotinate + 5-Phospho-alpha-D-ribose 1-diphosphate -> ADP + Nicotinate D-ribonucleotide + Phosphate + Diphosphate in the cytosol. Nicotinic acid mononucleotide pyrophosphorylase (EC 6.3.4.21), encoded by WP_027708630.1.
- ATP + Deamino-NAD+ + Ammonium -> AMP + H+ + NAD+ + Diphosphate in the cytosol. NAD synthase (nh3) (EC 6.3.1.5), encoded by WP_027706469.1.
- ATP + N Ribosylnicotinamide C11H15N2O5 -> ADP + H+ + NMN in the cytosol. Ribosylnicotinamide kinase (EC 2.7.1.22), encoded by WP_051311299.1.
- ATP + H+ + L-Serine <-> Diphosphate + L-seryl-AMP in the cytosol. (L-seryl)adenylate synthase, encoded by WP_051311514.1.
- S-Adenosyl-L-methionine + NADPH + L-Tyrosine -> P-Cresol + 5'-Deoxyadenosine + Dehydroglycine + H+ + L-Methionine + NADP+ in the cytosol. Tyrosine lyase (EC 4.1.99.19), encoded by WP_027709880.1.
- Coproporphyrinogen III + 2 H+ + O2 -> 2 CO2 + 2 H2O + Protoporphyrinogen IX in the cytosol. Coproporphyrinogen oxidase (O2 required) (EC 1.3.3.3), encoded by WP_027708851.1.
- 1.5 O2 + Protoporphyrinogen IX -> 3 H2O + Protoporphyrin in the cytosol. Protoporphyrinogen oxidase (aerobic) (EC 1.3.3.4), encoded by WP_027708187.1 or WP_027709292.1 or WP_027710329.1.
- 3 Fumarate + Protoporphyrinogen IX -> Protoporphyrin + 3 Succinate in the cytosol. Protoporphyrinogen oxidase (anaerobic) (EC 1.3.3.4), encoded by WP_027710329.1.
- 2 S-Adenosyl-L-methionine + Coproporphyrinogen III -> 2 CO2 + 2 5'-Deoxyadenosine + 2 L-Methionine + Protoporphyrinogen IX in the cytosol. Oxygen Independent coproporphyrinogen-III oxidase (EC 1.3.99.22), encoded by WP_027706689.1 or WP_027706727.1.
- L-Glutamate 1-semialdehyde <-> 5-Amino-4-oxopentanoate in the cytosol. Glutamate-1-semialdehyde aminotransferase (EC 5.4.3.8), encoded by WP_027707696.1.
- 2 5-Amino-4-oxopentanoate -> H+ + 2 H2O + Porphobilinogen in the cytosol. Porphobilinogen synthase (EC 4.2.1.24), encoded by WP_027707569.1.
- H2O + 4 Porphobilinogen -> Hydroxymethylbilane + 4 Ammonium in the cytosol. Hydroxymethylbilane synthase (EC 4.3.1.8), encoded by WP_027706644.1.
- Hydroxymethylbilane -> H2O + Uroporphyrinogen III in the cytosol. Uroporphyrinogen-III synthase (EC 4.2.1.75), encoded by WP_084611062.1.
- 2 S-Adenosyl-L-methionine + Uroporphyrinogen III -> 2 S-Adenosyl-L-homocysteine + Dihydrosirohydrochlorin + H+ in the cytosol. Uroporphyrinogen methyltransferase (EC 2.1.1.107), encoded by WP_027706819.1 or WP_051310691.1.
- Dihydrosirohydrochlorin + NAD+ -> H+ + NADH + Sirohydrochlorin in the cytosol. Sirohydrochlorin dehydrogenase (NAD) (EC 1.3.1.76), encoded by WP_027706819.1.
- 4 H+ + Uroporphyrinogen III -> 4 CO2 + Coproporphyrinogen III in the cytosol. Uroporphyrinogen decarboxylase (uroporphyrinogen III) (EC 4.1.1.37), encoded by WP_027708683.1.
- L-Glutamyl-tRNA(Glu) + H+ + NADPH -> L-Glutamate 1-semialdehyde + NADP+ + TRNA (Glu) in the cytosol. Glutamyl-tRNA reductase (EC 1.2.1.70), encoded by WP_027708189.1.
- ATP + L-Glutamate + TRNA (Glu) -> AMP + L-Glutamyl-tRNA(Glu) + Diphosphate in the cytosol. Glutamyl-tRNA synthetase (EC 6.1.1.24), encoded by WP_027708587.1 or WP_038290695.1.

Genes: WP_038289776.1, WP_027706977.1, WP_027708674.1, WP_027708675.1, WP_027707701.1, WP_051311878.1, WP_027707044.1, WP_051311650.1, WP_027706852.1, WP_051311745.1, WP_027710360.1, WP_038290893.1, WP_027708596.1, WP_027706960.1, WP_027710171.1, WP_027707811.1, WP_027708486.1, WP_027708191.1, WP_027707292.1, WP_027709758.1, WP_038289773.1, WP_027708851.1, WP_027706689.1, WP_027706727.1, WP_027707984.1, WP_051311715.1, WP_027708722.1, WP_027708715.1, WP_027707154.1, WP_027708467.1, WP_084611241.1, WP_051310657.1, WP_051311382.1, WP_051310629.1, WP_027707974.1, WP_027706476.1, WP_027709437.1, WP_027709726.1, WP_051310736.1, WP_051310912.1, WP_038289364.1, WP_038289361.1, WP_027708231.1, WP_038292160.1, WP_051310591.1, WP_027707190.1, WP_027707975.1, WP_027706661.1, WP_027708124.1, WP_051311518.1, WP_051311067.1, WP_027709932.1, WP_027708185.1, WP_027707089.1, WP_027709895.1, WP_027707696.1, WP_027707594.1, WP_027708189.1, WP_027708587.1, WP_038290695.1, WP_038289999.1, WP_027707777.1, WP_027706451.1, WP_027706676.1, WP_038291287.1, WP_084611215.1, WP_027707568.1, WP_027706943.1, WP_051311793.1, WP_027707293.1, WP_027707324.1, WP_027706644.1, WP_027706454.1, WP_051311230.1, WP_027708608.1, WP_027708609.1, WP_027708610.1, WP_027708273.1, WP_051311513.1, WP_027708716.1, WP_038291574.1, WP_027707093.1, WP_027707681.1, WP_051311115.1, WP_038291403.1, WP_027707208.1, WP_027707207.1, WP_027709759.1, WP_027708594.1, WP_027707902.1, WP_038289770.1, WP_027708186.1, WP_027709149.1, WP_051311194.1, WP_027707555.1, WP_027706469.1, WP_027708630.1, WP_051311299.1, WP_027708631.1, WP_027708956.1, WP_027706402.1, WP_038290002.1, WP_027706481.1, WP_027707565.1, WP_027707042.1, WP_084611223.1, WP_027708595.1, WP_027706892.1, WP_027706948.1, WP_027708370.1, WP_027709510.1, WP_027706712.1, WP_027710291.1, WP_027707569.1, WP_027707332.1, WP_051310946.1, WP_027708187.1, WP_027709292.1, WP_027710329.1, WP_027709200.1, WP_027706517.1, WP_027707983.1, WP_027707985.1, WP_051311514.1, WP_027709933.1, WP_027706819.1, WP_051311384.1, WP_027708275.1, WP_027707981.1, WP_027707026.1, WP_027709880.1, WP_027709881.1, WP_027710260.1, WP_027709879.1, WP_038290601.1, WP_027707188.1, WP_051310691.1, WP_084611062.1, WP_027708683.1